Glycolysis in Anaerobacillus alkalidiazotrophicus

Class: Carbohydrate degradation. Proteins placed by automatic annotation (unreviewed entries).

Sub-pathway: D-glyceraldehyde 3-phosphate and glycerone phosphate from D-glucose
Step 2 of 4: glucose-6-phosphate isomerase (EC 5.3.1.9). Genes: pgi (BKP45_06295, A0A1S2MBZ3)
  alpha-D-glucose 6-phosphate = beta-D-fructose 6-phosphate [RHEA:11816]
Step 3 of 4: 6-phosphofructokinase (EC 2.7.1.11). Genes: pfkA (BKP45_11835, A0A1S2M2W4), pfkA (BKP45_06025, A0A1S2MCP9)
  beta-D-fructose 6-phosphate + ATP = beta-D-fructose 1,6-bisphosphate + ADP + H(+) [RHEA:16109]

Sub-pathway: D-glyceraldehyde 3-phosphate from glycerone phosphate
Step 1 of 1: triose-phosphate isomerase (EC 5.3.1.1). Genes: tpiA (BKP45_07560, A0A1S2MB32)
  D-glyceraldehyde 3-phosphate = dihydroxyacetone phosphate [RHEA:18585]

Sub-pathway: pyruvate from D-glyceraldehyde 3-phosphate
Step 2 of 5: phosphoglycerate kinase (EC 2.7.2.3). Genes: pgk (BKP45_07555, A0A1S2M8W2)
  (2R)-3-phosphoglycerate + ATP = (2R)-3-phospho-glyceroyl phosphate + ADP [RHEA:14801]
Step 3 of 5: phosphoglycerate mutase (2,3-diphosphoglycerate-dependent) (EC 5.4.2.11); phosphoglycerate mutase (2,3-diphosphoglycerate-independent) (EC 5.4.2.12). Genes: gpmI (BKP45_07565, A0A1S2M8K1)
  (2R)-2-phosphoglycerate = (2R)-3-phosphoglycerate [RHEA:15901]
Step 4 of 5: phosphopyruvate hydratase (EC 4.2.1.11). Genes: eno (BKP45_07570, A0A1S2M8H0)
  (2R)-2-phosphoglycerate = phosphoenolpyruvate + H2O [RHEA:10164]
Step 5 of 5: pyruvate kinase (EC 2.7.1.40). Genes: BKP45_11840 (A0A1S2M7E7)
  pyruvate + ATP = phosphoenolpyruvate + ADP + H(+) [RHEA:18157]
